Organism: Pseudidiomarina tainanensis. Proteins placed by automatic annotation (unreviewed entries).

Sub-pathway: D-glyceraldehyde 3-phosphate and glycerone phosphate from D-glucose
Step 2 of 4: glucose-6-phosphate isomerase (EC 5.3.1.9). Genes: pgi (SAMN04488070_1154, A0A1I6GSD7), pgi (DET45_11546, A0A317Q3B9)
  alpha-D-glucose 6-phosphate = beta-D-fructose 6-phosphate [RHEA:11816]
Step 3 of 4: 6-phosphofructokinase (EC 2.7.1.11). Genes: SAMN04488070_2077 (A0A1I6HTZ7), DET45_10952 (A0A317Q8T6)
  beta-D-fructose 6-phosphate + ATP = beta-D-fructose 1,6-bisphosphate + ADP + H(+) [RHEA:16109]
Step 4 of 4: fructose-bisphosphate aldolase (EC 4.1.2.13). Genes: SAMN04488070_2210 (A0A1I6HX45), DET45_10670 (A0A317Q8E1)
  beta-D-fructose 1,6-bisphosphate = D-glyceraldehyde 3-phosphate + dihydroxyacetone phosphate [RHEA:14729]

Sub-pathway: D-glyceraldehyde 3-phosphate from glycerone phosphate
Step 1 of 1: triose-phosphate isomerase (EC 5.3.1.1). Genes: tpiA (SAMN04488070_0915, A0A1I6GLS6), tpiA (DET45_101152, A0A317QD67)
  D-glyceraldehyde 3-phosphate = dihydroxyacetone phosphate [RHEA:18585]

Sub-pathway: pyruvate from D-glyceraldehyde 3-phosphate
Step 2 of 5: phosphoglycerate kinase (EC 2.7.2.3). Genes: pgk (SAMN04488070_2211, A0A1I6HX53), pgk (DET45_10671, A0A317Q999)
  (2R)-3-phosphoglycerate + ATP = (2R)-3-phospho-glyceroyl phosphate + ADP [RHEA:14801]
Step 3 of 5: phosphoglycerate mutase (2,3-diphosphoglycerate-dependent) (EC 5.4.2.11); phosphoglycerate mutase (2,3-diphosphoglycerate-independent) (EC 5.4.2.12). Genes: gpmI (SAMN04488070_1797, A0A1I6HHH7), gpmI (DET45_11937, A0A317Q2Z8)
  (2R)-2-phosphoglycerate = (2R)-3-phosphoglycerate [RHEA:15901]
Step 4 of 5: phosphopyruvate hydratase (EC 4.2.1.11). Genes: eno (SAMN04488070_0636, A0A1I6GFR4), eno (DET45_102248, A0A317QCL4)
  (2R)-2-phosphoglycerate = phosphoenolpyruvate + H2O [RHEA:10164]
Step 5 of 5: pyruvate kinase (EC 2.7.1.40). Genes: SAMN04488070_0515 (A0A1I6GDF6), DET45_102120 (A0A317QBN0)
  pyruvate + ATP = phosphoenolpyruvate + ADP + H(+) [RHEA:18157]

Pathway: glycolysis (carbohydrate degradation) in Pseudidiomarina tainanensis.
